FMN biosynthesis in Pyramidobacter porci

Class: Cofactor biosynthesis. Proteins placed by automatic annotation (unreviewed entries).

Sub-pathway: FMN from riboflavin (ATP route)
Step 1 of 1: riboflavin kinase (EC 2.7.1.26); FAD synthase (EC 2.7.7.2). Genes: ribF (FYJ74_03755, A0A6L5YC82)
  riboflavin + ATP = FMN + ADP + H(+) [RHEA:14357]
  FMN + ATP + H(+) = FAD + diphosphate [RHEA:17237]
